Lysine biosynthesis in Sodalis glossinidius morsitans

Genome GCF_000010085.1 (Gammaproteobacteria); 9 of 12 orthologous groups present.

- MetL1, Aspartate kinase (COG0527; EC 2.7.2.4): SGP1_RS03750 (WP_011410267.1, 819 aa), SGP1_RS19800 (WP_011411959.1, 454 aa)
- Asd, Aspartate-semialdehyde dehydrogenase (COG0136; EC 1.2.1.11): SGP1_RS14690 (WP_011411448.1, 337 aa), SGP1_RS21220 (WP_011412137.1, 368 aa)
- DapA, 4-hydroxy-tetrahydrodipicolinate synthase (COG0329; EC 4.3.3.7): SGP1_RS01570 (WP_243466244.1, 236 aa), SGP1_RS13900 (WP_050747689.1, 279 aa), SGP1_RS15650 (WP_011411550.1, 292 aa), SGP1_RS18755 (WP_148203584.1, 142 aa)
- DapB, 4-hydroxy-tetrahydrodipicolinate reductase (COG0289; EC 1.17.1.8): SGP1_RS03845 (WP_011410281.1, 273 aa)
- DapD, Tetrahydrodipicolinate N-succinyltransferase (COG2171; EC 2.3.1.117): SGP1_RS17855 (WP_011411677.1, 274 aa)
- AbgB, N-acetyldiaminopimelate deacetylase (COG1473; EC 3.5.1.47): SGP1_RS15825 (WP_011411568.1, 399 aa), SGP1_RS27605 (WP_158302393.1, 63 aa)
- DapF, Diaminopimelate epimerase (COG0253; EC 5.1.1.7): SGP1_RS21310 (WP_011412153.1, 274 aa)
- LysA, Diaminopimelate decarboxylase (COG0019; EC 4.1.1.20): SGP1_RS18250 (WP_011411718.1, 419 aa), SGP1_RS22470 (WP_011279192.1, 401 aa)
- LysX, LysW-2-aminoadipate ligase (COG0189; EC 6.3.2.43): SGP1_RS07905 (WP_011410785.1, 296 aa), SGP1_RS18485 (WP_011411752.1, 318 aa)
Not found in this genome: ARO8 (COG1167), Lys2b (COG3320), Saccharopine reductase (COG1748)
